Sulfur metabolism in Thermorudis peleae KI4
Subsystem of EMBL GEMs Thermorudis peleae KI4, a genome-scale metabolic model of Thermorudis peleae KI4. It holds 3 reactions.
The model file names no subsystems; reactions are grouped by the subsystem or pathway that their identifiers have in BiGG, VMH, KEGG or MetaCyc, so a group may be only a fragment of its pathway.

- Adenosine 5'-phosphosulfate + Reduced thioredoxin → AMP + 2 H+ + Sulfite + Oxidized thioredoxin in the cytosol. Adenosine 5'-phosphosulfate reductase; (EC 1.8.4.10), no gene assigned.
- 2 Reduced glutathione + Thiosulfate ⇌ Oxidized glutathione + Hydrogen sulfide + Sulfite in the cytosol. Thiosulfate Reductase (EC 2.8.1.3), no gene assigned.
- 3 H2O + 3 NADP+ + Methanethiol ⇌ 4 H+ + Methanesulfonate + 3 NADPH in the cytosol. Metanesulfonate reductase  NADPH2 (EC 1.8.2.2), no gene assigned.